GDP-L-fucose biosynthesis via de novo pathway in Caulobacter zeae

Class: Nucleotide-sugar biosynthesis. Proteins placed by automatic annotation (unreviewed entries).

Sub-pathway: GDP-L-fucose from GDP-alpha-D-mannose
Step 2 of 2: GDP-L-fucose synthase (EC 1.1.1.271). Genes: fcl (SGCZBJ_24665, A0A2N5CYF6)
  GDP-beta-L-fucose + NADP(+) = GDP-4-dehydro-alpha-D-rhamnose + NADPH + H(+) [RHEA:18885]
